Virion - Flavivirus and Alphavirus - Maylandia zebra (zebra mbuna)
KEGG pathway mze03264
Organism: Maylandia zebra (zebra mbuna) (Eukaryotes > Animals > Fishes > other Teleostei)
The steps and any description are KEGG's general ones. This genome's genes are matched to them by orthology.
Class: Genetic Information Processing > Information processing in viruses

## Genes
  tyro3 (101464573): tyrosine-protein kinase receptor TYRO3 isoform X1 [K05116; EC 2.7.10.1]
  101475488: CD209 antigen-like protein E [K06563]
  111500387: CD209 antigen-like [K06563]
  111500411: CD209 antigen-like protein A [K06563]
  112432632: ladderlectin-like [K06563]
  phb1 (101469653): prohibitin [K17080]
  mxra8 (101479396): matrix remodeling-associated protein 8 [K24402]
  101485880: matrix remodeling-associated protein 8 [K24402]
